MapMan bin: Lipid metabolism > phytosterol biosynthesis > phytosterol C4-demethylation complex > 3-beta hydroxysteroid dehydrogenase component CSD
Species: Hordeum vulgare
Database: MapMan bin assignment (PLAZA 5.0)
Identifier: 5.5.2.3
Parent bin: Lipid metabolism > phytosterol biosynthesis > phytosterol C4-demethylation complex

Genes assigned to this bin (4):
Horvu_MOREX_6H01G205200, Horvu_MOREX_4H01G223500, Horvu_MOREX_5H01G463700, Horvu_MOREX_7H01G713300
